Organism: Homo sapiens
Evidence: text mining, prediction, high-throughput screens or automatic expansion of pathway diagrams; not curated as such by hand

Text-mined or predicted regulation:
Transcription factors without a cited paper, each regulates transcription of [this gene product]: CEBPA, CTCF, ESR1, ETS1, FOXA1, SOX2, STAT1, TFAP2C [PAZAR, DoRothEA confidence D]; HIF1A [ARACNe-GTEx, PAZAR, DoRothEA confidence D]; MYC, NFIC, USF1 [RegNetwork, TRED, DoRothEA confidence D]

Target: SNAPC1
Identifier: Q16533
Protein name: snRNA-activating protein complex subunit 1